Target: Klk1b5
Organism: Mus musculus (translated from human by orthology)
Evidence: text mining, prediction, high-throughput screens or automatic expansion of pathway diagrams; not curated as such by hand
Identifier: P15945
Protein name: Kallikrein 1-related peptidase b5

Text-mined or predicted regulation:
1. Signalling regulators without a cited paper, each acts on Klk1b5: Jak2 [Li2012]
2. Ncor2 induces transcription of Klk1b5 [ExTRI; PMID 20568894, 22695118]
3. Elf3 (ETS-related transcription factor Elf-3) induces transcription of Klk1b5 [ExTRI; PMID 10506207]
4. Elf5 (ETS-related transcription factor Elf-5) induces transcription of Klk1b5 [ExTRI; PMID 10506207]
5. Esr1 (Estrogen receptor) induces transcription of Klk1b5 [ExTRI; PMID 18092350]
6. Foxn1 (Forkhead box protein N1) induces transcription of Klk1b5 [ExTRI; PMID 12111703]
7. Hoxb13 (Homeobox protein Hox-B13) induces transcription of Klk1b5 [ExTRI; PMID 15604291]
8. Id1 (DNA-binding protein inhibitor ID-1) induces transcription of Klk1b5 [ExTRI; PMID 14688027]
9. Myc (Myc proto-oncogene protein) induces transcription of Klk1b5 [ExTRI; PMID 21541973]
10. Ncoa1 (Nuclear receptor coactivator 1) induces transcription of Klk1b5 [ExTRI; PMID 15923603]
11. Ncor1 induces transcription of Klk1b5 [ExTRI; PMID 20568894]
12. Nono (Non-POU domain-containing octamer-binding protein) induces transcription of Klk1b5 [ExTRI; PMID 12672026]
13. Nr2c1 (Nuclear receptor subfamily 2 group C member 1) induces transcription of Klk1b5 [ExTRI; PMID 12949936]
14. Pax6 (Paired box protein Pax-6) induces transcription of Klk1b5 [ExTRI; PMID 19790232]
15. Pura (Transcriptional activator protein Pur-alpha) induces transcription of Klk1b5 [ExTRI; PMID 19267365]
16. Smarcc1 (SWI/SNF complex subunit SMARCC1) induces transcription of Klk1b5 [ExTRI; PMID 15923603]
17. Sp2 induces transcription of Klk1b5 [ExTRI; PMID 14726517]
18. Tbp (TATA-box-binding protein) induces transcription of Klk1b5 [ExTRI; PMID 19325002]
19. Vdr (Vitamin D3 receptor) induces transcription of Klk1b5 [ExTRI; PMID 16508948]
20. Znf263 (Zinc finger protein 263) regulates transcription of Klk1b5 [PAZAR, DoRothEA confidence D; PMID 19887448]
21. Transcription factors without a cited paper, each regulates transcription of Klk1b5: Ctcf, Fos, Tfap2c [PAZAR, DoRothEA confidence D]; E2f1, E2f4 [RegNetwork, TRED, DoRothEA confidence D]; Erg, Mycn [IntAct, DoRothEA confidence D]